Chorismate biosynthesis in Trueperella pecoris

Class: Metabolic intermediate biosynthesis. Proteins placed by automatic annotation (unreviewed entries).

Sub-pathway: chorismate from D-erythrose 4-phosphate and phosphoenolpyruvate
Step 1 of 7: 3-deoxy-7-phosphoheptulonate synthase (EC 2.5.1.54). Genes: INS88_04420 (A0A7M1QZ40)
  D-erythrose 4-phosphate + phosphoenolpyruvate + H2O = 7-phospho-2-dehydro-3-deoxy-D-arabino-heptonate + phosphate [RHEA:14717]
Step 2 of 7: 3-dehydroquinate synthase (EC 4.2.3.4); shikimate kinase (EC 2.7.1.71). Genes: aroB (INS88_04820, A0A7M1QYZ4)
  7-phospho-2-dehydro-3-deoxy-D-arabino-heptonate = 3-dehydroquinate + phosphate [RHEA:21968]
  shikimate + ATP = 3-phosphoshikimate + ADP + H(+) [RHEA:13121]
Step 3 of 7: 3-dehydroquinate dehydratase (EC 4.2.1.10). Genes: aroD (INS88_00775, A0A7M1QVB6)
  3-dehydroquinate = 3-dehydroshikimate + H2O [RHEA:21096]
Step 4 of 7: shikimate dehydrogenase (NADP(+)) (EC 1.1.1.25). Genes: aroE (INS88_05275, A0A7M1QS60)
  shikimate + NADP(+) = 3-dehydroshikimate + NADPH + H(+) [RHEA:17737]
Step 6 of 7: 3-phosphoshikimate 1-carboxyvinyltransferase (EC 2.5.1.19). Genes: aroA (INS88_02350, A0A7M1QVN9)
  3-phosphoshikimate + phosphoenolpyruvate = 5-O-(1-carboxyvinyl)-3-phosphoshikimate + phosphate [RHEA:21256]
Step 7 of 7: chorismate synthase (EC 4.2.3.5). Genes: aroC (INS88_04815, A0A7M1QXH9)
  5-O-(1-carboxyvinyl)-3-phosphoshikimate = chorismate + phosphate [RHEA:21020]
